Histidine biosynthesis in Pleomorphomonas SM30

Genome GCA_003966995.1 (Alphaproteobacteria); 9 of 11 orthologous groups present.

- PrsA, Phosphoribosylpyrophosphate synthetase (COG0462; EC 2.7.6.1): OHA_1_02220 (BBE72622.1, 310 aa)
  D-ribose 5-phosphate + ATP = 5-phospho-alpha-D-ribose 1-diphosphate + AMP + H(+)
- HisG, ATP phosphoribosyltransferase (COG0040; EC 2.4.2.17): OHA_1_01897 (BBE72308.1, 334 aa)
  1-(5-phospho-beta-D-ribosyl)-ATP + diphosphate = 5-phospho-alpha-D-ribose 1-diphosphate + ATP
- HisI2, Phosphoribosyl-ATP pyrophosphohydrolase (COG0140; EC 3.6.1.31): OHA_1_03331 (BBE73715.1, 107 aa)
  1-(5-phospho-beta-D-ribosyl)-ATP + H2O = 1-(5-phospho-beta-D-ribosyl)-5'-AMP + diphosphate + H(+)
- HisI1, Phosphoribosyl-AMP cyclohydrolase (COG0139; EC 3.5.4.19): OHA_1_00843 (BBE71272.1, 156 aa)
  1-(5-phospho-beta-D-ribosyl)-5'-AMP + H2O = 1-(5-phospho-beta-D-ribosyl)-5-[(5-phospho-beta-D-ribosylamino)methylideneamino]imidazole-4-carboxamide
- HisA, Phosphoribosylformimino-5-aminoimidazole carboxamide ribonucleotide (ProFAR) isomerase (COG0106; EC 5.3.1.16): OHA_1_03329 (BBE73713.1, 245 aa)
  1-(5-phospho-beta-D-ribosyl)-5-[(5-phospho-beta-D-ribosylamino)methylideneamino]imidazole-4-carboxamide = 5-[(5-phospho-1-deoxy-D-ribulos-1-ylimino)methylamino]-1-(5-phospho-beta-D-ribosyl)imidazole-4-carboxamide
- HisF, Imidazole glycerol-phosphate, synthase subunit (COG0107; EC 4.3.2.10): OHA_1_03330 (BBE73714.1, 263 aa)
  5-[(5-phospho-1-deoxy-D-ribulos-1-ylimino)methylamino]-1-(5-phospho-beta-D-ribosyl)imidazole-4-carboxamide + L-glutamine = D-erythro-1-(imidazol-4-yl)glycerol 3-phosphate + 5-amino-1-(5-phospho-beta-D-ribosyl)imidazole-4-carboxamide + L-glutamate + H(+)
- HisH, Imidazole glycerol-phosphate synthase, glutamine amidotransferase subunit (COG0118; EC 4.3.2.10): OHA_1_03328 (BBE73712.1, 216 aa)
  5-[(5-phospho-1-deoxy-D-ribulos-1-ylimino)methylamino]-1-(5-phospho-beta-D-ribosyl)imidazole-4-carboxamide + L-glutamine = D-erythro-1-(imidazol-4-yl)glycerol 3-phosphate + 5-amino-1-(5-phospho-beta-D-ribosyl)imidazole-4-carboxamide + L-glutamate + H(+)
- HisB2, Imidazole glycerol-phosphate dehydratase (COG0131; EC 4.2.1.19): OHA_1_03326 (BBE73710.1, 197 aa)
  D-erythro-1-(imidazol-4-yl)glycerol 3-phosphate = 3-(imidazol-4-yl)-2-oxopropyl phosphate + H2O
- HisD, Histidinol dehydrogenase (COG0141; EC 1.1.1.23): OHA_1_01520 (BBE71935.1, 440 aa), OHA_1_03843 (BBE74214.1, 432 aa)
  L-histidinol + 2 NAD(+) + H2O = L-histidine + 2 NADH + 3 H(+)
Not found in this genome: HisB1/GmhB (COG0241), HIS2 (COG1387)
